Organism: Vanilla planifolia
Source: MapMan bin assignment (PLAZA 5.0)

Genes assigned to this bin (1):
- HPP92_008191

MapMan bin: Cell cycle organisation > DNA replication > preinitiation > MCM replicative DNA helicase complex > component MCM4
Identifier: 13.2.1.2.3
Parent bin: Cell cycle organisation > DNA replication > preinitiation > MCM replicative DNA helicase complex
